A KEGG organism pathway
Organism: Colletotrichum destructivum (Eukaryotes > Fungi > Ascomycetes > Sordariomycetes)
Genes are placed on KEGG's reference pathway by orthology. The organism may not use every step.

Reactions:
OPC8-CoA => trans-2-Enoyl-OPC8-CoA. OPC8-CoA + FAD <=> trans-2-Enoyl-OPC8-CoA + FADH2 (R07888, EC 1.3.3.6). Catalysed by acyl-CoA oxidase: CDEST_09516 (87946019).
3-Oxo-OPC8-CoA => OPC6-CoA. OPC6-CoA + Acetyl-CoA <=> CoA + 3-Oxo-OPC8-CoA (R07891, EC 2.3.1.16). Catalysed by acetyl-CoA acyltransferase 1: CDEST_05901 (87942404), CDEST_11141 (87947641), CDEST_11748 (87948248).
OPC6-CoA => trans-2-Enoyl-OPC6-CoA. OPC6-CoA + FAD <=> trans-2-Enoyl-OPC6-CoA + FADH2 (R07892, EC 1.3.3.6). Catalysed by acyl-CoA oxidase: CDEST_09516.
3-Oxo-OPC6-CoA => OPC4-CoA. OPC4-CoA + Acetyl-CoA <=> CoA + 3-Oxo-OPC6-CoA (R07895, EC 2.3.1.16). Catalysed by acetyl-CoA acyltransferase 1: CDEST_05901, CDEST_11141, CDEST_11748.
OPC4-CoA => trans-2-Enoyl-OPC4-CoA. OPC4-CoA + FAD <=> trans-2-Enoyl-OPC4-CoA + FADH2 (R07896, EC 1.3.3.6). Catalysed by acyl-CoA oxidase: CDEST_09516.
3-Oxo-OPC4-CoA => (+)-7-Isojasmonic acid CoA. (+)-7-Isojasmonic acid CoA + Acetyl-CoA <=> CoA + 3-Oxo-OPC4-CoA (R07899, EC 2.3.1.16). Catalysed by acetyl-CoA acyltransferase 1: CDEST_05901, CDEST_11141, CDEST_11748.
Phosphatidylcholine => (9Z,12Z,15Z)-Octadecatrienoic acid. Phosphatidylcholine + H2O <=> 1-Acyl-sn-glycero-3-phosphocholine + (9Z,12Z,15Z)-Octadecatrienoic acid (R07859, EC 3.1.1.4). Catalysed by TAG lipase / steryl ester hydrolase / phospholipase A2 / LPA acyltransferase: CDEST_12831 (87949331); cytosolic phospholipase A2: CDEST_10787 (87947287).

Compounds on the reference map, across all species:
Phosphatidylcholine; (9S,13S,15Z)-12-Oxophyto-10,15-dienoate; (9Z,15Z)-(13S)-12,13-Epoxyoctadeca-9,11,15-trienoic acid; (9S,13S,15Z)-12-Oxo-10,11-dihydrophyto-15-enoate; 13(S)-HPOT; (9Z,12Z,15Z)-Octadecatrienoic acid; (-)-Jasmonic acid; 3-Hexenol; Methyl jasmonate; Stearidonic acid; Traumatic acid; Traumatin; 3-Hexenal; 12-Oxo-9(Z)-dodecenoic acid; 13(S)-HOT; (+)-7-Isojasmonic acid; (+)-7-Isomethyljasmonate; Etherolenic acid; Colnelenic acid; 9(S)-HPOT; 9-Oxononanoic acid; 3,6-Nonadienal; 9,10-EOT; 10-OPDA; 9(S)-HOT; OPC8-CoA; trans-2-Enoyl-OPC8-CoA; 3-Oxo-OPC8-CoA; OPC6-CoA; trans-2-Enoyl-OPC6-CoA; 3-Oxo-OPC6-CoA; OPC4-CoA; trans-2-Enoyl-OPC4-CoA; 3-Oxo-OPC4-CoA; (+)-7-Isojasmonic acid CoA; 2(R)-HPOT; 2(R)-HOT; Heptadecatrienal; Norlinolenic acid; Volicitin; 17-Hydroxylinolenic acid; (3Z)-Hex-3-en-1-yl acetate; 9-Hydroxy-12-oxo-10(E),15(Z)-octadecadienoic acid; 9-Hydroxy-12-oxo-15(Z)-octadecenoic acid

Name of this pathway: alpha-Linolenic acid metabolism - Colletotrichum destructivum
KEGG pathway cdet00592
Class: Metabolism > Lipid metabolism
